Organism: Vreelandella andesensis. Proteins placed by automatic annotation (unreviewed entries).

Sub-pathway: L-threonine from L-aspartate
Step 1 of 5: aspartate kinase (EC 2.7.2.4). Genes: ELY33_11900 (A0A433KJB3)
  L-aspartate + ATP = 4-phospho-L-aspartate + ADP [RHEA:23776]
Step 2 of 5: aspartate-semialdehyde dehydrogenase (EC 1.2.1.11). Genes: asd (ELY33_04370, A0A3S0WM62)
  L-aspartate 4-semialdehyde + phosphate + NADP(+) = 4-phospho-L-aspartate + NADPH + H(+) [RHEA:24284]
Step 3 of 5: homoserine dehydrogenase (EC 1.1.1.3). Genes: ELY33_07870 (A0A3S0XW46)
  L-homoserine + NAD(+) = L-aspartate 4-semialdehyde + NADH + H(+) [RHEA:15757]
Step 4 of 5: homoserine kinase (EC 2.7.1.39). Genes: thrB (ELY33_00130, A0A433KYT7)
  L-homoserine + ATP = O-phospho-L-homoserine + ADP + H(+) [RHEA:13985]
Step 5 of 5: threonine synthase (EC 4.2.3.1). Genes: ELY33_07865 (A0A433KPU5)
  O-phospho-L-homoserine + H2O = L-threonine + phosphate [RHEA:10840]

Pathway: L-threonine biosynthesis (amino-acid biosynthesis) in Vreelandella andesensis.
